A KEGG organism pathway
Organism: Sphingobium wenxiniae (Prokaryotes > Bacteria > Alphaproteobacteria > Sphingobium)
Projected from a reference pathway through KEGG orthologs, so not all of it need apply to this organism.

[Reaction sequence 1 (genes listed for only part of it)]
1) Acetyl-CoA + Oxaloacetate <=> Citrate. Citrate + CoA <=> Acetyl-CoA + H2O + Oxaloacetate (R00351, EC 2.3.3.1). Catalysed by citrate synthase: gltA (ATN00_16690).
2) Citrate <=> cis-Aconitate. Citrate <=> cis-Aconitate + H2O (R01325, EC 4.2.1.3). Catalysed by aconitate hydratase: ATN00_10810.
3) cis-Aconitate <=> Isocitrate. Isocitrate <=> cis-Aconitate + H2O (R01900, EC 4.2.1.3). Catalysed by aconitate hydratase: ATN00_10810.
4) Isocitrate => Glyoxylate. Isocitrate <=> Succinate + Glyoxylate (R00479, EC 4.1.3.1). Catalysed by isocitrate/methylisocitrate lyase: ATN00_18385.
5) Acetyl-CoA + Glyoxylate => (S)-Malate. (S)-Malate + CoA <=> Acetyl-CoA + H2O + Glyoxylate (R00472, EC 2.3.3.9). Catalysed by malate synthase: ATN00_13400. Alternatively: L-Malyl-CoA <=> Acetyl-CoA + Glyoxylate (R00473). No gene is listed for this reaction. Then: L-Malyl-CoA + H2O <=> (S)-Malate + CoA (R10612, EC 3.1.2.30). Catalysed by (3S)-malyl-CoA thioesterase: ATN00_05850.
6) (S)-Malate <=> Oxaloacetate. (S)-Malate + NAD+ <=> Oxaloacetate + NADH + H+ (R00342, EC 1.1.1.37). Catalysed by malate dehydrogenase: ATN00_19025.

[Reaction sequence 2]
1) Propanoyl-CoA => (S)-Methylmalonyl-CoA. ATP + Propanoyl-CoA + HCO3- <=> ADP + Orthophosphate + (S)-Methylmalonyl-CoA (R01859, EC 6.4.1.3). Catalysed by propionyl-CoA carboxylase alpha subunit: ATN00_13175; propionyl-CoA carboxylase beta subunit: ATN00_13150; acetyl-CoA/propionyl-CoA/long-chain acyl-CoA carboxylase, biotin carboxylase, biotin carboxyl carrier protein: ATN00_15560.
2) (S)-Methylmalonyl-CoA => (R)-Methylmalonyl-CoA. (R)-Methylmalonyl-CoA <=> (S)-Methylmalonyl-CoA (R02765, EC 5.1.99.1). Catalysed by methylmalonyl-CoA/ethylmalonyl-CoA epimerase: ATN00_13160.
3) (R)-Methylmalonyl-CoA <=> Succinyl-CoA (R00833, EC 5.4.99.2). Catalysed by methylmalonyl-CoA mutase: ATN00_13165.

[Reaction sequence 3 (genes listed for only part of it)]
1) Acetyl-CoA => Acetoacetyl-CoA. 2 Acetyl-CoA <=> CoA + Acetoacetyl-CoA (R00238, EC 2.3.1.9). Catalysed by acetyl-CoA C-acetyltransferase: ATN00_03190, ATN00_09130, ATN00_11710, ATN00_13155, ATN00_13195, ATN00_13435, ATN00_15030, ATN00_17545, ATN00_20990.
2) Acetoacetyl-CoA => (R)-3-Hydroxybutanoyl-CoA. (R)-3-Hydroxybutanoyl-CoA + NADP+ <=> Acetoacetyl-CoA + NADPH + H+ (R01977, EC 1.1.1.36). Catalysed by acetoacetyl-CoA reductase: ATN00_18080, ATN00_20995, ATN00_21035.
3) (R)-3-Hydroxybutanoyl-CoA => Crotonoyl-CoA. Reaction R03027. No gene is listed for this step.
4) Crotonoyl-CoA => (2S)-Ethylmalonyl-CoA. Reaction R09291. No gene is listed for this step.
5) (2S)-Ethylmalonyl-CoA <=> (2R)-Ethylmalonyl-CoA (R09979, EC 5.1.99.1). Catalysed by methylmalonyl-CoA/ethylmalonyl-CoA epimerase: ATN00_13160.
6) (2R)-Ethylmalonyl-CoA => (2S)-Methylsuccinyl-CoA. Reaction R09292. No gene is listed for this step.
7) (2S)-Methylsuccinyl-CoA => 2-Methylfumaryl-CoA. Reaction R09293. No gene is listed for this step.
8) 2-Methylfumaryl-CoA => L-erythro-3-Methylmalyl-CoA. Reaction R05076. No gene is listed for this step.
9) L-erythro-3-Methylmalyl-CoA => Propanoyl-CoA + Glyoxylate. Reaction R00934. No gene is listed for this step.
10) Glyoxylate <=> L-Malyl-CoA. Reaction R00473. No gene is listed for this step.
11) L-Malyl-CoA => (S)-Malate. Reaction R10612 (ATN00_05850), as in step 5 of reaction sequence 1.
12) From the product of step 9: Propanoyl-CoA => (S)-Methylmalonyl-CoA. Reaction R01859 (ATN00_13175, ATN00_13150, ATN00_15560), as in step 1 of reaction sequence 2.
13) (S)-Methylmalonyl-CoA => (R)-Methylmalonyl-CoA. Reaction R02765 (ATN00_13160), as in step 2 of reaction sequence 2.
14) (R)-Methylmalonyl-CoA => Succinyl-CoA. Reaction R00833 (ATN00_13165), as in step 3 of reaction sequence 2.

[Further reactions]
  2-Phosphoglycolate => Glycolate. 2-Phosphoglycolate + H2O <=> Glycolate + Orthophosphate (R01334, EC 3.1.3.18). Catalysed by phosphoglycolate phosphatase: ATN00_16475, ATN00_19000.
  Hydrogen peroxide => Oxygen. 2 Hydrogen peroxide <=> Oxygen + 2 H2O (R00009, EC 1.11.1.6). Catalysed by catalase: ATN00_00660, ATN00_12365.
  Glycine => L-Serine. 5,10-Methylenetetrahydrofolate + Glycine + H2O <=> Tetrahydrofolate + L-Serine (R00945, EC 2.1.2.1). Catalysed by glycine hydroxymethyltransferase: glyA (ATN00_13310).
  Hydroxypyruvate => D-Glycerate. D-Glycerate + NAD+ <=> Hydroxypyruvate + NADH + H+ (R01388, EC 1.1.1.26). Catalysed by glyoxylate reductase: ATN00_10770.
  D-Glycerate => 3-Phospho-D-glycerate. ATP + D-Glycerate <=> ADP + 3-Phospho-D-glycerate (R01514, EC 2.7.1.31). Catalysed by D-glycerate 3-kinase: ATN00_08005.
  Glycine => Ammonia. Glycine + Tetrahydrofolate + NAD+ <=> 5,10-Methylenetetrahydrofolate + Ammonia + CO2 + NADH + H+ (R01221, EC 1.4.1.27). Catalysed by glycine cleavage system P protein (glycine dehydrogenase) subunit 1: ATN00_09510; glycine cleavage system P protein (glycine dehydrogenase) subunit 2: ATN00_09515; dihydrolipoyl dehydrogenase: ATN00_14280, ATN00_19005; glycine cleavage system T protein (aminomethyltransferase): ATN00_09500; glycine cleavage system H protein: ATN00_09505.
  Glycolate <=> Glyoxylate. Glycolate + NAD+ <=> Glyoxylate + NADH + H+ (R00717, EC 1.1.1.26). Catalysed by glyoxylate reductase: ATN00_10770.
  L-Glutamate => L-Glutamine. ATP + L-Glutamate + Ammonia <=> ADP + Orthophosphate + L-Glutamine (R00253, EC 6.3.1.2). Catalysed by glutamine synthetase: glnA (ATN00_15785).
  Acetate => Acetyl-CoA. ATP + Acetate + CoA <=> AMP + Diphosphate + Acetyl-CoA (R00235, EC 6.2.1.1). Catalysed by acetyl-CoA synthetase: ATN00_04160.
  4-Hydroxy-2-oxoglutarate <=> Pyruvate + Glyoxylate (R00470, EC 4.1.3.42). Catalysed by 2-dehydro-3-deoxyphosphogluconate aldolase / (4S)-4-hydroxy-2-oxoglutarate aldolase: ATN00_11680.
  N-Formylderivatives => Formate. N-Formyl-L-glutamate + H2O <=> Formate + L-Glutamate (R00525, EC 3.5.1.68). Catalysed by N-formylglutamate deformylase: ATN00_05640.
  N-Formylderivatives => Formate. 10-Formyltetrahydrofolate + H2O <=> Formate + Tetrahydrofolate (R00944, EC 3.5.1.10). Catalysed by formyltetrahydrofolate deformylase: ATN00_12730.

[Other genes on the map]
  ATN00_17600: methylmalonyl-CoA epimerase

This pathway is Glyoxylate and dicarboxylate metabolism - Sphingobium wenxiniae.
KEGG pathway sbd00630
Class: Metabolism > Carbohydrate metabolism

[Modules complete in this genome]
  Glyoxylate cycle (M00012)
  Propanoyl-CoA metabolism, propanoyl-CoA => succinyl-CoA (M00741)
  Glycine cleavage system (M00621)
